Organism: Mus musculus
EC: 5.3.99.4

Function:
Catalyzes the isomerization of prostaglandin H2 to prostacyclin (= prostaglandin I2).

Reactions catalysed:
Prostaglandin H2 => Prostaglandin I2

Enzyme or complex: Prostacyclin synthase (Ptgis, UniProt O35074)